A KEGG organism pathway
Organism: Leptonychotes weddellii (Weddell seal) (Eukaryotes > Animals > Mammals > Carnivora)
Genes are placed on KEGG's reference pathway by orthology. The organism may not use every step.

[Interactions and regulation (reference wiring, genes placed by orthology)]
  CCL5 group (CCL5, CCL16, 102735431 [CCL3], 102737101 [CCL8], 102731025 [CCL14], 102726694 [CCL15_23], 102736795 [CCL13], 102737412 [CCL7]) activates CCR1.
  CCL24 group (CCL5, CCL24, CCL26, CCL27, CCL28, 102726694 [CCL15_23], 102736795 [CCL13], 102737412 [CCL7], 115942904 [CCL27]) activates CCR3.
  CCL20 activates CCR6.
  CCL1 activates CCR8.
  CXCL8/102738054 [CXCL5_6] activates CXCR2.
  CXCL12 activates CXCR4/ACKR3.
  IL10 activates the complex of IL10RB + IL10RA.
  TNF activates TNFRSF1A and TNFRSF1B.
  LTA activates TNFRSF1A, LTBR, TNFRSF1B and TNFRSF14.
  TNFSF14 activates LTBR and TNFRSF14.
  CCL17/CCL22/CCL5 activates CCR4.
  CXCL8/PPBP/102738054 [CXCL5_6] activates CXCR2.
  IL6 activates IL6R.
  CCL27 group (CCL27, 102737101 [CCL8], 102736795 [CCL13], 102737412 [CCL7], 115942904 [CCL27]) activates CCR2.
  CCL25 activates CCR9/ACKR4.
  IL2 activates the complex of IL2RG + IL2RB + IL2RA and the complex of IL2RG + IL2RB.
  TNFSF10 activates 102738560 [TNFRSF10A_B].
  CCL4 group (CCL4, CCL5, 102735431 [CCL3], 102737101 [CCL8]) activates CCR5.
  CCL27/CCL28/115942904 [CCL27] activates CCR10.
  CXCL9 group (CXCL9, CXCL10, CXCL11, CXCL13, 102738645 [PF4]) activates CXCR3.
  CXCL13 activates CXCR5.
  XCL1 activates XCR1.
  IL18 activates the complex of IL18RAP + IL18R1.
  CCL19/CCL21 activates ACKR4/CCR7.
  CX3CL1 activates CX3CR1.
  IL19/IL20/IL24 activates the complex of IL20RB + IL20RA.
  IL34 activates CSF1R.
  CSF1 activates CSF1R.
  IL20/IL24 activates the complex of IL20RB + 102741946 [IL22RA1].

[Genes]
  TNF (102743506): tumor necrosis factor [K03156]
  TNFRSF1A (102739000): tumor necrosis factor receptor superfamily member 1A [K03158]
  LTBR (102727100): lymphotoxin beta receptor TNFR superfamily member 3 [K03159]
  CXCR2 (102734017): C-X-C chemokine receptor type 2-like [K04175]
  CCR1 (102742656): C-C chemokine receptor type 1 [K04176]
  CCR2 (102744608): C-C chemokine receptor type 2 [K04177]
  CCR3 (102742365): C-C chemokine receptor type 3 [K04178]
  CCR4 (102741788): C-C chemokine receptor type 4 [K04179]
  CCR5 (102744296): C-C chemokine receptor type 5 [K04180]
  CCR6 (102745851): C-C chemokine receptor type 6 [K04181]
  CCR7 (102735602): C-C chemokine receptor type 7 isoform X1 [K04182]
  CCR8 (102742859): C-C chemokine receptor type 8 [K04183]
  CCR9 (102731955): C-C chemokine receptor type 9 [K04184]
  CCR10 (102730531): C-C chemokine receptor type 10 [K04185]
  ACKR4 (102739296): atypical chemokine receptor 4 [K04186]
  CXCR3 (102732960): C-X-C chemokine receptor type 3 [K04188]
  CXCR4 (102747594): C-X-C chemokine receptor type 4 [K04189]
  CXCR5 (102733789): C-X-C chemokine receptor type 5 isoform X1 [K04190]
  CX3CR1 (102739485): CX3C chemokine receptor 1 [K04192]
  XCR1 (102727731): XC chemokine receptor 1 [K04193]
  ACKR3 (102747197): C-X-C chemokine receptor type 7 (atypical chemokine receptor 3) [K04304]
  TNFSF10 (102744830): tumor necrosis factor ligand superfamily member 10 [K04721]
  102738560: uncharacterized protein LOC102738560 isoform X1 [K04722]
  CXCR2 (102733354): C-X-C chemokine receptor type 2 [K05050]
  IL6R (102746903): interleukin-6 receptor subunit alpha [K05055]
  102733408: interleukin-6 receptor subunit beta [K05060]
  IL2RA (102727813): interleukin-2 receptor subunit alpha [K05068]
  IL2RB (102733398): interleukin-2 receptor subunit beta isoform X2 [K05069]
  IL2RG (102741990): cytokine receptor common subunit gamma isoform X1 [K05070]
  CSF1R (102738903): macrophage colony-stimulating factor 1 receptor [K05090; EC 2.7.10.1]
  IL10RA (102738815): interleukin-10 receptor subunit alpha isoform X1 [K05134]
  IL10RB (102734341): interleukin-10 receptor subunit beta [K05135]
  IL20RA (102749458): interleukin 20 receptor alpha [K05136]
  IL20RB (102727962): interleukin 20 receptor beta [K05137]
  102741946: interleukin 22 receptor alpha 1 [K05138]
  TNFRSF1B (102730528): tumor necrosis factor receptor superfamily member 1B [K05141]
  TNFRSF14 (102741231): tumor necrosis factor receptor superfamily member 14 isoform X2 [K05152]
  IL18R1 (102741891): interleukin-18 receptor 1 isoform X1 [K05173]
  IL18RAP (102743719): interleukin-18 receptor accessory protein [K05174]
  IL6 (102745902): interleukin-6 isoform X1 [K05405]
  102738645: platelet factor 4 [K05407]
  102735431: C-C motif chemokine 3 [K05408]
  CXCL9 (102740612): C-X-C motif chemokine 9 [K05416]
  IL2 (102742200): interleukin-2 [K05429]
  IL10 (102744308): interleukin-10 [K05443]
  IL19 (102743704): interleukin 19 [K05444]
  CSF1 (102741318): macrophage colony-stimulating factor 1 [K05453]
  LTA (102743202): lymphotoxin-alpha [K05468]
  TNFSF14 (102732137): tumor necrosis factor ligand superfamily member 14 [K05477]
  IL18 (102742078): interleukin-18 isoform X1 [K05482]
  102738054: C-X-C motif chemokine 5/6 [K05506]
  XCL1 (102743023): C motif chemokine [K05507]
  CX3CL1 (102747754): fractalkine-like [K05508]
  102737412: C-C motif chemokine 7 [K05509]
  102726694: C-C motif chemokine 15/23 [K05511]
  CCL19 (102734586): C-C motif chemokine 19 [K05512]
  CCL28 (102749530): C-C motif chemokine 28 [K05513]
  CCL1 (102738006): C-C motif chemokine 1 [K05514]
  PPBP (102738358): platelet basic protein [K10029]
  CXCL8 (102737756): interleukin-8 [K10030]
  CXCL12 (102749610): stromal cell-derived factor 1 isoform X1 [K10031]
  CXCL13 (102730060): C-X-C motif chemokine 13 [K10032]
  CXCL14 (102727258): C-X-C motif chemokine 14 [K10033]
  CCL5 (102740920): C-C motif chemokine 5 [K12499]
  CXCL10 (102740919): C-X-C motif chemokine 10 [K12671]
  CXCL11 (102741215): C-X-C motif chemokine 11 [K12672]
  CCL4 (102725792): C-C motif chemokine 4 [K12964]
  CCL25 (102745652): C-C motif chemokine 25 [K13072]
  CCL20 (102729816): C-C motif chemokine 20 [K14625]
  CCL21 (102727828): C-C motif chemokine 21 [K16062]
  102736795: C-C motif chemokine 13 [K16595]
  102737101: C-C motif chemokine 8 [K16596]
  CCL27 (102726606): C-C motif chemokine 27 [K16598]
  115942904: C-C motif chemokine 27 [K16598]
  CCL17 (102729997): C-C motif chemokine 17 [K21083]
  102731025: C-C motif chemokine 14 [K21092]
  CCL16 (102731340): C-C motif chemokine 16 [K21093]
  CCL22 (102731835): C-C motif chemokine 22 [K21095]
  CCL26 (102728216): C-C motif chemokine 26 [K21096]
  CCL24 (102749055): C-C motif chemokine 24 [K21097]
  IL34 (102746733): interleukin 34 [K22633]
  IL20 (102743182): interleukin 20 [K22667]
  IL24 (102747864): interleukin 24 [K22668]

Name of this pathway: Viral protein interaction with cytokine and cytokine receptor - Leptonychotes weddellii (Weddell seal)
KEGG pathway lww04061
Class: Environmental Information Processing > Signaling molecules and interaction

Viruses have evolved diverse mechanisms to evade detection and destruction by the immune system, including copying and repurposing host cytokine and cytokine receptor genes. Viral cytokines and cytokine receptors, together with a group of structurally unique, soluble, cytokine-binding or cytokine receptor-binding proteins, represent the three major molecular strategies for subversion and modulation of the host cytokine networks mainly in large DNA viruses. Viral cytokines and cytokine receptor homologs, including other binding proteins, may activate or inhibit cytokine signaling and possibly affect different aspects of immunity.
